Lipopolysaccharide Biosynthesis / Recycling in Candidatus Pantoea carbekii
Subsystem of KBase model GCF_000478905.1, a genome-scale metabolic model of Candidatus Pantoea carbekii. It holds 10 reactions and 1 gene.
The model file names no subsystems; reactions are grouped by the subsystem or pathway that their identifiers have in BiGG, VMH, KEGG or MetaCyc, so a group may be only a fragment of its pathway.

- ATP + heptosyl-heptosyl-kdo2-lipidA → ADP + 4 H+ + phospho-heptosyl-heptosyl-kdo2-lipidA in the cytosol. LPS heptose kinase I (LPS core synthesis), no gene assigned.
- ADP-L-glycero-D-manno-heptose + phospho-heptosyl-heptosyl-kdo2-lipidA → ADP + heptosyl-phospho-heptosyl-heptosyl-kdo2-lipidA in the cytosol. heptosyltransferase III (LPS core synthesis), no gene assigned.
- ATP + heptosyl-phospho-heptosyl-heptosyl-kdo2-lipidA → ADP + H+ + phospho-heptosyl-phospho-heptosyl-heptosyl-kdo2-lipidA in the cytosol. LPS heptose kinase II (LPS core synthesis), no gene assigned.
- CMP-KDO + phospho-heptosyl-phospho-heptosyl-heptosyl-kdo2-lipidA → CMP + H+ + kdo-phospho-heptosyl-phospho-heptosyl-heptosyl-kdo2-lipidA in the cytosol. 3-deoxy-D-manno-octulosonic acid transferase III (LPS core biosynthesis), no gene assigned.
- 4 H+ + dTDP-rhamnose + kdo-phospho-heptosyl-phospho-heptosyl-heptosyl-kdo2-lipidA → dTDP + inner core oligosaccharide lipid A in the cytosol. rhamnosyltransferase I (LPS core biosynthesis), no gene assigned.
- UDP-glucose + inner core oligosaccharide lipid A ⇌ UDP + 4 H+ + glucosyl-inner core oligosaccharide lipid A in the cytosol. glucosyltransferase I (LPS core synthesis), encoded by HHS_RS00495.
- UDP-glucose + glucosyl-inner core oligosaccharide lipid A → UDP + galactosyl-glucosyl-inner core oligosaccharide lipid A in the cytosol. galactosyltransferase I (LPS core synthesis), no gene assigned.
- UDP-glucose + galactosyl-glucosyl-inner core oligosaccharide lipid A → UDP + glucosyl-galactosyl-glucosyl-inner core oligosaccharide lipid A in the cytosol. glucosyltransferase II (LPS core synthesis), no gene assigned.
- UDP-glucose + glucosyl-galactosyl-glucosyl-inner core oligosaccharide lipid A → UDP + glucosyl-glucosyl-galactosyl-glucosyl-inner core oligosaccharide lipid A in the cytosol. glucosyltransferase III (LPS core synthesis), no gene assigned.
- ADP-L-glycero-D-manno-heptose + glucosyl-glucosyl-galactosyl-glucosyl-inner core oligosaccharide lipid A → ADP + core oligosaccharide lipid A in the cytosol. heptosyltransferase IV (LPS core synthesis), no gene assigned.